Pathway: Mitophagy - yeast - Brettanomyces nanus
KEGG pathway bnn04139
Organism: Brettanomyces nanus (Eukaryotes > Fungi > Ascomycetes > Pichiomycetes)
Genes are placed on KEGG's reference pathway by orthology. The organism may not use every step.
Class: Cellular Processes > Transport and catabolism

Interactions and regulation (reference wiring, genes placed by orthology)
  Key: -> activation, -| inhibition, => induced expression, =| repressed expression, --- binding, -+- dissociation, ..> indirect effect, -/- lost interaction, ... state change.
  Sirolimus (JAN/USAN/INN) is linked to FOA43_003122 [MTOR] (relation type not given)
  FOA43_003122 [MTOR] -> the complex of FOA43_002730 [SIN3A] + FOA43_002396 [UME6]
  FOA43_003110 [WSC]/FOA43_004634 [WSC] -> FOA43_000947 [PRKCA] (indirect effect)
  FOA43_000947 [PRKCA] -> FOA43_004208 [BCK1] (phosphorylation)
  FOA43_004208 [BCK1] -> MKK1 (phosphorylation)
  MKK1 -> SLT2 (phosphorylation)
  FOA43_004503 [SLN1] -| FOA43_003949 [SSK1] (indirect effect)
  FOA43_003949 [SSK1] -> FOA43_004586 [PBS2] (indirect effect)
  FOA43_004586 [PBS2] -> HOG1 (phosphorylation)
  HOG1 -> CKA2 group (CKA2, FOA43_000072 [CSNK2A], FOA43_003045 [CSNK2B], FOA43_004110 [CSNK2B]) (indirect effect)
  FOA43_001690 [FIS1] -> FOA43_000828 [DNM1L]
  FOA43_000828 [DNM1L] -> FOA43_002966 [ATG11]
  the complex of FOA43_000860 [MDM34] + FOA43_002945 [MDM10] + FOA43_003185 [MDM12] + FOA43_002548 [MMM1] -> FOA43_000828 [DNM1L]

Genes
  FOA43_003122: uncharacterized protein [K07203; EC 2.7.11.1]
  FOA43_002730: uncharacterized protein [K11644]
  FOA43_002396: uncharacterized protein [K09243]
  YME1 (FOA43_004144): i-AAA protease yme1 [K08955; EC 3.4.24.-]
  FOA43_003110: uncharacterized protein [K11244]
  FOA43_004634: uncharacterized protein [K11244]
  FOA43_000947: uncharacterized protein [K02677; EC 2.7.11.13]
  FOA43_004208: uncharacterized protein [K11229; EC 2.7.11.25]
  MKK1 (FOA43_001620): Protein kinase C signaling pathway involved MAPKK protein [K08294; EC 2.7.12.2]
  SLT2 (FOA43_002713): Mitogen-activated protein kinase slt2/MPK1 [K04464; EC 2.7.11.24]
  FOA43_004503: uncharacterized protein [K11231; EC 2.7.13.3]
  FOA43_003949: uncharacterized protein [K11233]
  FOA43_004586: uncharacterized protein [K11227; EC 2.7.12.2]
  HOG1 (FOA43_002402): MAPK protein hog1 [K04441; EC 2.7.11.24]
  FOA43_000072: uncharacterized protein [K03097; EC 2.7.11.1]
  CKA2 (FOA43_000858): Casein kinase II subunit alpha' [K03097; EC 2.7.11.1]
  FOA43_003045: uncharacterized protein [K03115]
  FOA43_004110: uncharacterized protein [K03115]
  FOA43_001690: uncharacterized protein [K17969]
  FOA43_000828: uncharacterized protein [K17065; EC 3.6.5.5]
  FOA43_002966: uncharacterized protein [K08330]
  FOA43_000860: uncharacterized protein [K17775]
  FOA43_002945: uncharacterized protein [K17774]
  FOA43_003185: uncharacterized protein [K17765]
  FOA43_002548: uncharacterized protein [K17764]
  ATG8 (FOA43_002348): ubiquitin-like protein atg8 [K08341]
  ATG1 (FOA43_003666): Serine/threonine-protein kinase [K08269; EC 2.7.11.1]
  FOA43_004252: uncharacterized protein [K19717]
  FOA43_001215: uncharacterized protein [K19708; EC 3.1.3.16, 3.1.3.43]
  FOA43_003621: uncharacterized protein [K00889; EC 2.7.1.68]
  FOA43_001881: uncharacterized protein [K18191]
  FOA43_001493: uncharacterized protein [K02332; EC 2.7.7.7]
  FOA43_002417: uncharacterized protein [K17800]
  FOA43_001393: uncharacterized protein [K17800]
  FOA43_000560: uncharacterized protein [K11841; EC 3.4.19.12]
  FOA43_000552: uncharacterized protein [K19718]
